Clusters of the STRING functional association network
Organism: Vibrio scophthalmi

Mostly uncharacterized, incl. DUF465 superfamily, and Protein of unknown function DUF2750: ANS85357.1, ANS85381.1, ANS85387.1, ANS85424.1, ANS85517.1, ANS87121.1, ANS87173.1, ANS87479.1, ANS87687.1, ANS87695.1, ANS87937.1
Mixed, incl. Phosphoribosyl-ATP pyrophosphohydrolase, and RelA/SpoT: ANS85357.1, ANS85381.1, ANS85424.1, ANS85517.1, ANS87937.1
Putative conjugal transfer protein TraF-related, and Gram-negative porin: ANS85980.1, ANS87221.1, ANS87579.1, ANS87643.1, ANS87644.1
Mixed, incl. BolA protein, and rRNA (guanine-N(2)-)-methyltransferase RsmC/RlmG: ANS84611.1, ppiA, ANS84613.1, rsmC-2, ANS84615.1, ANS84852.1
Mixed, incl. ArsC family, and TusA-like domain: ANS84789.1, arsC, ANS84792.1, ANS84793.1, ANS84794.1
Mixed, incl. DNA strand exchange activity, and Sugar (and other) transporter: ANS84056.1, ANS86471.1, ANS86472.1, ANS86473.1, ANS86907.1, ANS86908.1
Mixed, incl. Phosphatidylglycerol metabolic process, and Phospholipase activity: ANS83877.1, draG, ANS83880.1, ANS83881.1, ANS83882.1, pldB, ANS83884.1, ANS83885.1, ANS83886.1, pssA, pgpA, ANS84998.1, pgsA, clsA, pisD, pgpB, pgpC, pldA
Phosphatidylglycerol metabolic process: pgpA, ANS84998.1, pgsA, clsA, pgpB, pgpC
Mixed, incl. Protein tyrosine phosphatase activity, and Signal transduction c-di-GMP phosphodiesterase, EAL/HD-GYP domain-containing: ANS83877.1, draG, ANS83880.1, ANS83881.1, ANS83882.1
Mixed, incl. Sulfur relay system, and YgfB-like: tusA, cysZ, zipA, ANS84788.1, rnt, tusE, mnmA, hflD, ANS86023.1, thiI, ANS86346.1, ANS86348.1, ANS86420.1, ANS86633.1, ANS86634.1, tusD, ANS86636.1, fkpA, slyX, trmA
Sulfur relay system, and HIT domain: tusA, tusE, mnmA, ANS86023.1, thiI, ANS86633.1, ANS86634.1, tusD, ANS86636.1, fkpA, slyX
DsrEFH-like, and Thiamine biosynthesis protein (ThiI): tusE, mnmA, ANS86633.1, ANS86634.1, tusD, ANS86636.1
Mixed, incl. YgfB-like, and Exonuclease domain in DNA-polymerase alpha and epsilon chain, ribonuclease T and other exonucleases: zipA, ANS84788.1, rnt, hflD, ANS86420.1
Mostly uncharacterized, incl. Peptidase M16, C-terminal, and Phosphoglycerate mutase family: ANS84422.1, ANS85862.1, ANS86019.1, ANS86020.1, ANS86114.1, ANS86115.1, ANS86116.1, truC, truC-2, ANS86119.1, ANS86120.1, ANS87244.1, ANS87245.1
Mixed, incl. WD40/YVTN repeat-like-containing domain superfamily, and tRNA pseudouridine synthase activity: ANS86114.1, ANS86115.1, ANS86116.1, truC, truC-2, ANS86119.1, ANS86120.1
Mixed, incl. Peptidase M16, C-terminal, and Phosphoglycerate mutase family: ANS84422.1, ANS85862.1, ANS86019.1, ANS86020.1, ANS87244.1, ANS87245.1
Mixed, incl. Membrane organization, and Thioredoxin, conserved site: ANS84067.1, ANS84340.1, ANS84341.1, ANS84342.1, ptsN, ANS84344.1, lptB, lptA, lptC, ANS84351.1, ANS84352.1, ANS84353.1, ANS84354.1, ANS84355.1, ANS84356.1, ANS84357.1, apaG, ksgA, pdxA, surA, lptD, ANS84454.1, ANS84455.1, dsbC, ANS84484.1, ptsP, bamD, bamA, ANS84676.1, lptE, bamC, ppiD, dsbB, ANS85163.1, prmB, ANS86051.1, bamE, ANS86183.1, ANS86184.1, bamB, ANS86208.1, ANS86332.1, ANS86333.1, zapD, ANS86514.1, ANS86515.1, rex2, dsbD, ppiC
Mixed, incl. Gram-negative-bacterium-type cell outer membrane assembly, and Thioredoxin, conserved site: ANS84067.1, lptB, lptA, lptC, apaG, ksgA, pdxA, surA, lptD, ANS84454.1, ANS84455.1, dsbC, ANS84484.1, bamD, bamA, ANS84676.1, lptE, bamC, ppiD, dsbB, ANS85163.1, prmB, ANS86051.1, bamE, ANS86183.1, ANS86184.1, bamB, ANS86208.1, ANS86332.1, ANS86333.1, zapD, ANS86514.1, ANS86515.1, rex2, dsbD, ppiC
Mixed, incl. Gram-negative-bacterium-type cell outer membrane assembly, and Thioredoxin, conserved site: ANS84067.1, lptB, lptA, lptC, apaG, ksgA, pdxA, surA, lptD, ANS84454.1, ANS84455.1, dsbC, ANS84484.1, bamD, bamA, ANS84676.1, lptE, bamC, ppiD, dsbB, ANS85163.1, bamE, bamB, ANS86208.1, zapD, dsbD, ppiC
Gram-negative-bacterium-type cell outer membrane assembly, and Thioredoxin, conserved site: ANS84067.1, lptB, lptA, lptC, lptD, ANS84454.1, ANS84455.1, dsbC, ANS84484.1, bamD, bamA, ANS84676.1, lptE, bamC, dsbB, ANS85163.1, bamE, bamB, ANS86208.1, zapD, dsbD
Gram-negative-bacterium-type cell outer membrane assembly, and Permease LptG/LptF-related: lptB, lptA, lptC, lptD, ANS84454.1, ANS84455.1, ANS84484.1, bamD, bamA, lptE, bamC, bamE, bamB, ANS86208.1
Protein insertion into membrane: bamD, bamA, bamC, bamE, bamB, ANS86208.1
Lipopolysaccharide transport: lptB, lptA, lptC, ANS84454.1, ANS84455.1
Thioredoxin, conserved site: ANS84067.1, dsbC, dsbB, ANS85163.1, dsbD
Peptidyl-prolyl cis-trans isomerase, PpiC-type, and DNA synthesis involved in DNA repair: apaG, ksgA, pdxA, surA, ppiD, ppiC
Mixed, incl. Smr domain, and Oligoribonuclease: prmB, ANS86051.1, ANS86332.1, ANS86333.1, rex2
Mixed, incl. Phospholipid transport, and BolA protein: ANS84340.1, ANS84341.1, ANS84342.1, ptsN, ANS84344.1, ANS84351.1, ANS84352.1, ANS84353.1, ANS84354.1, ANS84355.1, ANS84356.1, ANS84357.1, ptsP
Phospholipid transport: ANS84352.1, ANS84353.1, ANS84354.1, ANS84355.1, ANS84356.1
Mixed, incl. PEP-utilising enzyme, N-terminal, and PTS HPr component phosphorylation site: ANS84341.1, ANS84342.1, ptsN, ANS84344.1, ptsP
Lipopolysaccharide biosynthesis: lpxL, ANS84152.1, waaE, opsX, kdtA, waaF, lpxM, gmhD, kdsC, kdsD, lpxD, fabZ, lpxA, lpxB, gmhA, gmhB, kdsA, lpxK, kdsB, lpxH, lpxC, gmhC, lpxL-2
Lipid A biosynthesis, and Lipopolysaccharide biosynthesis: kdtA, kdsC, kdsD, lpxD, fabZ, lpxA, lpxB, kdsA, lpxK, kdsB, lpxH, lpxC
Lipid A biosynthesis: lpxD, fabZ, lpxA, lpxB, lpxH, lpxC
Lipopolysaccharide biosynthesis, and Lipid A biosynthesis: kdtA, kdsC, kdsD, kdsA, lpxK, kdsB
ADP-L-glycero-beta-D-manno-heptose metabolic process, and GmhA/DiaA: waaF, gmhD, gmhA, gmhB, gmhC
Mixed, incl. Porin activity, and Lipoprotein transport: ANS84220.1, ANS84588.1, ANS84589.1, ANS84662.1, ANS84724.1, ANS84747.1, ANS84750.1, ANS84819.1, lolA, ANS85125.1, mfd, ANS85127.1, ANS85128.1, lolD, ANS85130.1, ANS85283.1, ANS85284.1, ANS85405.1, ANS85406.1, ANS85407.1, ANS85534.1, ANS85598.1, cpoB, pal, tolB, ANS85903.1, tolR, tolQ, ybgC, ANS85907.1, ANS86263.1, ANS86305.1, degP, hhoB, ANS86722.1, ANS86865.1, ANS87536.1, ANS87562.1, ANS87563.1, ANS88037.1
Mixed, incl. OmpA family, and Lipoprotein transport: ANS84220.1, ANS84662.1, ANS84724.1, ANS84747.1, ANS84750.1, ANS84819.1, lolA, ANS85125.1, mfd, ANS85127.1, ANS85128.1, lolD, ANS85130.1, ANS85405.1, ANS85406.1, ANS85407.1, ANS85534.1, ANS85598.1, cpoB, pal, tolB, ANS85903.1, tolR, tolQ, ybgC, ANS85907.1, ANS86263.1, ANS86722.1, ANS86865.1, ANS87536.1, ANS88037.1
Mixed, incl. OmpA family, and Bacteriocin transport: ANS84220.1, ANS84662.1, ANS84724.1, ANS84747.1, ANS84750.1, ANS84819.1, ANS85405.1, ANS85406.1, ANS85407.1, ANS85534.1, ANS85598.1, cpoB, pal, tolB, ANS85903.1, tolR, tolQ, ybgC, ANS85907.1, ANS86263.1, ANS86722.1, ANS86865.1, ANS87536.1
OmpA family, and Porin domain, Gram-negative type: ANS84220.1, ANS84662.1, ANS84724.1, ANS84747.1, ANS84750.1, ANS84819.1, ANS85405.1, ANS85406.1, ANS85407.1, ANS85534.1, ANS85598.1, ANS86263.1, ANS86722.1, ANS86865.1, ANS87536.1
OmpA family: ANS84819.1, ANS85534.1, ANS85598.1, ANS86263.1, ANS87536.1
Mixed, incl. Porin domain, Gram-negative type, and Outer membrane protein, bacterial: ANS84724.1, ANS84747.1, ANS84750.1, ANS85405.1, ANS85406.1, ANS85407.1, ANS86722.1
